Streptomyces sp. E-08

Carbohydrate-active enzymes of this genome, by CAZy family (locus or protein name [GenBank protein]).
Taxonomy ID: 3404047
Lineage: cellular organisms; Bacteria; Bacillati; Actinomycetota; Actinomycetes; Kitasatosporales; Streptomycetaceae; Streptomyces; unclassified Streptomyces
Glycoside Hydrolases (GH) in 119 proteins; GlycosylTransferases (GT) in 61 proteins; Polysaccharide Lyases (PL) in 4 proteins; Carbohydrate Esterases (CE) in 9 proteins; Auxiliary Activitys (AA) in 3 proteins; Carbohydrate-Binding Modules (CBM) in 61 proteins

GH1
  ACN9MM_34385 [XRV55633.1]
  ACN9MM_32805 [XRV55337.1]
  ACN9MM_38460 [XRV56389.1]
  ACN9MM_32980 [XRV55370.1]
  ACN9MM_38495 [XRV56396.1]
GH3
  ACN9MM_26200 [XRV54112.1]
  ACN9MM_36475 [XRV56015.1]
  ACN9MM_02575 [XRV56570.1]
  ACN9MM_12550 [XRV51606.1]
  ACN9MM_26460 [XRV54162.1]
  ACN9MM_14310 [XRV51924.1]
GH4
  ACN9MM_13815 [XRV51836.1]
  ACN9MM_31980 [XRV55186.1]
GH5
  ACN9MM_26375 [XRV54146.1]
  ACN9MM_34920 [XRV55737.1]
GH6
  ACN9MM_36385 [XRV55998.1]
  ACN9MM_36390 [XRV55999.1]
GH10
  ACN9MM_36505 [XRV56021.1]
GH10+CBM13
  ACN9MM_36460 [XRV56012.1]
GH10+CBM13+GH62
  ACN9MM_34090 [XRV55578.1]
GH13
  ACN9MM_04815 [XRV50159.1]
  ACN9MM_30165 (TreY) [XRV54849.1]
  ACN9MM_27075 [XRV54276.1]
  ACN9MM_35820 [XRV55896.1]
  ACN9MM_11645 [XRV51435.1]
  ACN9MM_27070 (TreS) [XRV54275.1]
GH13+CBM20
  ACN9MM_11635 [XRV51433.1]
GH13+CBM41+CBM41+CBM48+GH13
  ACN9MM_11630 (PulA) [XRV51432.1]
GH15
  ACN9MM_05185 [XRV50225.1]
  ACN9MM_09625 [XRV51056.1]
  ACN9MM_09275 [XRV50992.1]
  ACN9MM_36280 [XRV55981.1]
  ACN9MM_38080 [XRV56314.1]
GH16
  ACN9MM_34475 [XRV56875.1]
GH16+CBM13
  ACN9MM_33725 [XRV55517.1]
GH18
  ACN9MM_05375 [XRV50262.1]
  ACN9MM_25400 [XRV53964.1]
GH18+CBM5
  ACN9MM_07425 [XRV50647.1]
  ACN9MM_22030 [XRV53334.1]
  ACN9MM_14595 [XRV51976.1]
GH20
  ACN9MM_15180 [XRV52082.1]
  ACN9MM_24290 [XRV53757.1]
  ACN9MM_14445 [XRV51949.1]
  ACN9MM_05425 [XRV50272.1]
  ACN9MM_39205 [XRV56512.1]
GH23
  ACN9MM_20965 [XRV53133.1]
GH25
  ACN9MM_26520 [XRV54173.1]
GH29
  ACN9MM_36795 [XRV56076.1]
GH30
  ACN9MM_36500 [XRV56020.1]
GH30+CBM13
  ACN9MM_01710 [XRV49620.1]
GH31
  ACN9MM_07060 [XRV50577.1]
GH31+CBM51
  ACN9MM_08525 [XRV50851.1]
GH35
  ACN9MM_34925 [XRV55738.1]
  ACN9MM_10515 [XRV51223.1]
GH36
  ACN9MM_01350 [XRV49557.1]
  ACN9MM_01330 [XRV49553.1]
  ACN9MM_35785 [XRV56890.1]
  ACN9MM_36825 [XRV56082.1]
GH38
  ACN9MM_35825 [XRV55897.1]
GH43+CBM91
  ACN9MM_36470 [XRV56014.1]
GH77
  ACN9MM_13770 (MalQ) [XRV51829.1]
GH81
  ACN9MM_34405 (fragment) [XRV55637.1]
GH84+CBM32
  ACN9MM_13780 [XRV51830.1]
GH89
  ACN9MM_34655 [XRV55684.1]
GH95+CBM13
  ACN9MM_36645 [XRV56047.1]
GH98+CBM32
  ACN9MM_36820 [XRV56081.1]
GH101+CBM51
  ACN9MM_27595 [XRV54374.1]
GH109
  ACN9MM_06160 [XRV50409.1]
GH114
  ACN9MM_11405 [XRV51389.1]
GH135
  ACN9MM_11410 (fragment) [XRV51390.1]
GH136
  ACN9MM_23860 [XRV53675.1]
  ACN9MM_05395 [XRV50266.1]
  ACN9MM_03410 [XRV49897.1]
GH154
  ACN9MM_23855 [XRV53674.1]
GH171
  ACN9MM_08725 [XRV50889.1]
GH176
  ACN9MM_28990 [XRV54624.1]
GH178
  ACN9MM_12155 [XRV51532.1]
GH184
  ACN9MM_25605 [XRV54003.1]
  ACN9MM_36170 [XRV55961.1]
GHnc
  ACN9MM_32520 [XRV55284.1]
  ACN9MM_30615 [XRV54934.1]
  ACN9MM_10400 [XRV51203.1]
  ACN9MM_00405 [XRV49382.1]
  ACN9MM_36200 [XRV55966.1]
  ACN9MM_25835 [XRV54046.1]
  ACN9MM_21630 [XRV53258.1]
  ACN9MM_25130 [XRV53914.1]
  ACN9MM_06755 [XRV50520.1]
  ACN9MM_09445 [XRV51021.1]
  ACN9MM_24925 [XRV53874.1]
  ACN9MM_12225 [XRV51546.1]
  ACN9MM_16320 [XRV52290.1]
GHnc+CBM50
  ACN9MM_33320 [XRV55437.1]
  ACN9MM_15915 [XRV52218.1]
  ACN9MM_15910 [XRV52217.1]
  ACN9MM_09150 [XRV56638.1]
GT1
  ACN9MM_34935 [XRV55740.1]
  ACN9MM_03870 (MgT) [XRV49982.1]
GT2
  ACN9MM_29135 [XRV54651.1]
  ACN9MM_05580 [XRV50302.1]
  ACN9MM_26165 [XRV54107.1]
  ACN9MM_03820 [XRV49975.1]
  ACN9MM_13520 [XRV51783.1]
  ACN9MM_13480 [XRV51775.1]
  ACN9MM_13460 [XRV51772.1]
  ACN9MM_26140 [XRV54102.1]
  ACN9MM_15945 [XRV52224.1]
  ACN9MM_07225 [XRV50608.1]
  ACN9MM_37000 [XRV56111.1]
  ACN9MM_15595 [XRV52158.1]
  ACN9MM_13450 [XRV51770.1]
  ACN9MM_05200 [XRV50228.1]
  ACN9MM_24340 [XRV53767.1]
  ACN9MM_05190 [XRV50226.1]
  ACN9MM_13515 [XRV51782.1]
  ACN9MM_20310 [XRV53026.1]
GT4
  ACN9MM_09300 [XRV50997.1]
  ACN9MM_07165 [XRV50596.1]
  ACN9MM_05215 [XRV50231.1]
  ACN9MM_13510 [XRV51781.1]
  ACN9MM_11190 [XRV51347.1]
  ACN9MM_24865 [XRV53862.1]
  ACN9MM_05205 [XRV50229.1]
  ACN9MM_25820 [XRV54043.1]
  ACN9MM_09120 [XRV50965.1]
  ACN9MM_03745 [XRV49961.1]
  ACN9MM_13465 (fragment) [XRV56674.1]
  ACN9MM_03785 [XRV49968.1]
  ACN9MM_11420 (PelF) [XRV51392.1]
  ACN9MM_22065 (MshA) [XRV56753.1]
  ACN9MM_07780 [XRV50716.1]
  ACN9MM_05230 [XRV50234.1]
  ACN9MM_12165 [XRV51534.1]
  ACN9MM_21340 (MshA) [XRV53206.1]
  ACN9MM_24840 [XRV53858.1]
  ACN9MM_07170 [XRV50597.1]
GT20
  ACN9MM_21740 [XRV53279.1]
  ACN9MM_39015 [XRV56479.1]
GT28
  ACN9MM_10900 (MurG) [XRV51296.1]
GT35
  ACN9MM_27110 (GlgP) [XRV54283.1]
GT39
  ACN9MM_16340 [XRV52294.1]
GT51
  ACN9MM_19740 [XRV52922.1]
  ACN9MM_25175 [XRV53923.1]
  ACN9MM_18180 [XRV52634.1]
  ACN9MM_14795 [XRV52008.1]
GT81
  ACN9MM_21750 [XRV53281.1]
  ACN9MM_15355 [XRV52116.1]
GT87
  ACN9MM_13360 [XRV51755.1]
GT119
  ACN9MM_26600 [XRV54188.1]
  ACN9MM_19500 [XRV52876.1]
  ACN9MM_10905 (FtsW) [XRV51297.1]
  ACN9MM_13535 (RodA) [XRV51786.1]
GTnc
  ACN9MM_32310 [XRV56853.1]
  ACN9MM_18200 [XRV52637.1]
  ACN9MM_25100 [XRV53908.1]
  ACN9MM_15515 [XRV52143.1]
PL6
  ACN9MM_34375 [XRV55631.1]
PL8
  ACN9MM_27600 [XRV56804.1]
PL12
  ACN9MM_03770 [XRV49966.1]
PL31
  ACN9MM_10370 [XRV51197.1]
CE1
  ACN9MM_03020 [XRV49829.1]
CE4
  ACN9MM_32875 [XRV55349.1]
  ACN9MM_37155 [XRV56139.1]
  ACN9MM_33440 [XRV55460.1]
CE4+GT2
  ACN9MM_32525 [XRV55285.1]
CE7
  ACN9MM_36540 [XRV56027.1]
CE9
  ACN9MM_21705 (NagA) [XRV53272.1]
CE14
  ACN9MM_24740 (McA) [XRV53841.1]
  ACN9MM_25560 (MshB) [XRV53995.1]
AA10
  ACN9MM_26515 [XRV54172.1]
  ACN9MM_14630 [XRV51982.1]
  ACN9MM_09000 [XRV50944.1]
CBM2+GH18
  ACN9MM_14500 [XRV51958.1]
  ACN9MM_26775 [XRV56796.1]
CBM2+GH5
  ACN9MM_33010 [XRV55376.1]
CBM2+GH6
  ACN9MM_33005 [XRV55375.1]
CBM3+GHnc
  ACN9MM_39210 [XRV56513.1]
CBM5+GH19
  ACN9MM_18340 [XRV52662.1]
CBM6
  ACN9MM_31815 [XRV55158.1]
CBM6+CBM13
  ACN9MM_36755 [XRV56068.1]
CBM13
  ACN9MM_05920 [XRV50365.1]
  ACN9MM_39240 [XRV56519.1]
  ACN9MM_25195 [XRV53927.1]
  ACN9MM_00820 [XRV49459.1]
  ACN9MM_31725 [XRV55142.1]
CBM13+GH62
  ACN9MM_36525 [XRV56024.1]
CBM13+GH74
  ACN9MM_34095 [XRV55579.1]
CBM16+GH18
  ACN9MM_25025 [XRV53894.1]
  ACN9MM_28180 [XRV54475.1]
CBM25+CBM25+GH13
  ACN9MM_34185 [XRV55594.1]
CBM32
  ACN9MM_10270 [XRV51178.1]
  ACN9MM_04720 [XRV50140.1]
CBM32+CBM32+CBM32+GH87
  ACN9MM_04835 [XRV50163.1]
CBM32+CBM32+GH87
  ACN9MM_04840 [XRV56603.1]
CBM32+GH158+CBM32
  ACN9MM_38470 [XRV56391.1]
CBM32+GH46
  ACN9MM_02445 [XRV49755.1]
CBM32+GH55
  ACN9MM_38475 [XRV56392.1]
CBM32+GH8
  ACN9MM_33785 [XRV55528.1]
CBM35
  ACN9MM_21690 [XRV53269.1]
CBM42
  ACN9MM_34085 [XRV55577.1]
CBM48+GH13
  ACN9MM_30175 (GlgX) [XRV54850.1]
  ACN9MM_30135 (TreZ) [XRV54843.1]
  ACN9MM_27170 (GlgX) [XRV56800.1]
  ACN9MM_27060 (GlgB) [XRV54273.1]
CBM50
  ACN9MM_32385 [XRV55262.1]
CBM50+GHnc
  ACN9MM_37475 [XRV56200.1]
CBM51
  ACN9MM_04235 [XRV50049.1]
CBM96
  ACN9MM_31325 [XRV55069.1]
CBMnc
  ACN9MM_22845 [XRV53487.1]
  ACN9MM_13210 [XRV51728.1]
  ACN9MM_20860 [XRV53118.1]
  ACN9MM_00640 [XRV49423.1]